Pyruvate metabolism in Veillonella montpellierensis DNF00314
Subsystem of AGORA2 Veillonella montpellierensis DNF00314, a genome-scale metabolic model of Veillonella montpellierensis DNF00314, version 2.01. It holds 13 reactions and 12 genes.

- 2 Ferricytochrome c + L-lactate => 2 Ferrocytochrome C + 2 proton + Pyruvate in the cytosol. L-Lactate dehydrogenase, irreversible, encoded by HMPREF0872_RS06840.
- D-lactate + Nicotinamide adenine dinucleotide <=> proton + Nicotinamide adenine dinucleotide - reduced + Pyruvate in the cytosol. D-Lactate Dehydrogenase (EC 1.1.1.28), no gene assigned.
- Coenzyme A + Pyruvate => Acetyl-CoA + Formate in the cytosol. pyruvate formate lyase (EC 2.3.1.54), encoded by HMPREF0872_RS02535 or HMPREF0872_RS02530.
- Acetyl-CoA + Carboxybiotin-carboxyl-carrier protein => Holocarboxylase (biotin covalent bound to Lys residue of apoC) + Malonyl-CoA in the cytosol. Acetyl-CoA:carbon-dioxide ligase (ADP-forming) (EC 6.4.1.2), encoded by HMPREF0872_RS03485 and HMPREF0872_RS03485.
- Acetyl-CoA + Carbon dioxide + Reduced ferredoxin <=> Coenzyme A + Oxidized ferredoxin + proton + Pyruvate in the cytosol. Pyruvate-flavodoxin oxidoreductase (EC 1.2.7.-) (EC 1.2.7.1), encoded by HMPREF0872_RS06860.
- Water + Pyruvate + Ubiquinone-8 => Acetate + Carbon dioxide + Ubiquinol-8 in the cytosol. pyruvate oxidase (EC 1.2.2.2), encoded by HMPREF0872_RS07710.
- Acetate + ATP <=> Acetyl phosphate + ADP in the cytosol. acetate kinase (EC 2.7.2.1), encoded by HMPREF0872_RS03225.
- Acetyl-CoA + hydrogenphosphate <=> Acetyl phosphate + Coenzyme A in the cytosol. phosphotransacetylase (EC 2.3.1.8), encoded by HMPREF0872_RS07295.
- L-lactate + Ubiquinone-8 => Pyruvate + Ubiquinol-8 in the cytosol. L-Lactate dehydrogenase (ubiquinone) (EC 1.1.2.3), encoded by HMPREF0872_RS06840.
- L-lactate + Menaquinone 8 => Menaquinol 8 + Pyruvate in the cytosol. L-Lactate dehydrogenase (menaquinone) (EC 1.1.2.3), encoded by HMPREF0872_RS06840.
- L-malate + Nicotinamide adenine dinucleotide phosphate => Carbon dioxide + Nicotinamide adenine dinucleotide phosphate - reduced + Pyruvate in the cytosol. Malic Enzyme (NADP) (EC 1.1.1.40), encoded by HMPREF0872_RS01740.
- Water + (R)-S-lactoylglutathionate(1-) => Reduced glutathione + proton + D-lactate in the cytosol. Hydroxyacylglutathione Hydrolase (EC 3.1.2.6), encoded by HMPREF0872_RS03120 or HMPREF0872_RS04655.
- Reduced glutathione + methylglyoxal => (R)-S-lactoylglutathionate(1-) in the cytosol. Lactoylglutathione Lyase (EC 4.4.1.5), encoded by HMPREF0872_RS06935.

Genes: HMPREF0872_RS03485, HMPREF0872_RS03225, HMPREF0872_RS03120, HMPREF0872_RS04655, HMPREF0872_RS06935, HMPREF0872_RS06840, HMPREF0872_RS01740, HMPREF0872_RS02535, HMPREF0872_RS02530, HMPREF0872_RS06860, HMPREF0872_RS07710, HMPREF0872_RS07295